A KEGG organism pathway
Organism: Corynebacterium guangdongense (Prokaryotes > Bacteria > Actinomycetota > Corynebacterium)
Genes are placed on KEGG's reference pathway by orthology. The organism may not use every step.

Reaction sequence 1:
1. D-Fructose 6-phosphate <=> D-Mannose 6-phosphate. D-Mannose 6-phosphate <=> D-Fructose 6-phosphate (R00772, EC 5.3.1.8). Catalysed by mannose-6-phosphate isomerase: manA (CGUA_03365).
2. D-Mannose 6-phosphate <=> D-Mannose 1-phosphate (R01818, EC 5.4.2.8). Catalysed by phosphomannomutase: algC (CGUA_03355).
3. D-Mannose 1-phosphate => GDP-mannose. GTP + D-Mannose 1-phosphate <=> Diphosphate + GDP-mannose (R00885, EC 2.7.7.13). Catalysed by mannose-1-phosphate guanylyltransferase: hddC (CGUA_03335).

Further reactions:
  D-Fructose 6-phosphate => D-Fructose 1,6-bisphosphate. ATP + D-Fructose 6-phosphate <=> ADP + D-Fructose 1,6-bisphosphate (R00756, EC 2.7.1.11). Catalysed by ATP-dependent phosphofructokinase / diphosphate-dependent phosphofructokinase: pfkA (CGUA_05735).
  D-Fructose 1,6-bisphosphate => D-Fructose 6-phosphate. D-Fructose 1,6-bisphosphate + H2O <=> D-Fructose 6-phosphate + Orthophosphate (R00762, EC 3.1.3.11). Catalysed by fructose-1,6-bisphosphatase II: glpX (CGUA_04625).
  D-Fructose 6-phosphate <=> D-Fructose 1,6-bisphosphate. Diphosphate + D-Fructose 6-phosphate <=> Orthophosphate + D-Fructose 1,6-bisphosphate (R00764, EC 2.7.1.90). Catalysed by ATP-dependent phosphofructokinase / diphosphate-dependent phosphofructokinase: pfkA.
  D-Fructose 1,6-bisphosphate <=> D-Glyceraldehyde 3-phosphate. D-Fructose 1,6-bisphosphate <=> Glycerone phosphate + D-Glyceraldehyde 3-phosphate (R01068, EC 4.1.2.13). Catalysed by fructose-bisphosphate aldolase, class II: fba (CGUA_11915).
  D-Glyceraldehyde 3-phosphate <=> Glycerone phosphate (R01015, EC 5.3.1.1). Catalysed by triosephosphate isomerase (TIM): tpiA (CGUA_06950).
  D-Fructose 1-phosphate <=> Glycerone phosphate + D-Glyceraldehyde (R02568, EC 4.1.2.13). Catalysed by fructose-bisphosphate aldolase, class II: fba.
  D-Fructose 1-phosphate => D-Fructose 1,6-bisphosphate. ATP + D-Fructose 1-phosphate <=> ADP + D-Fructose 1,6-bisphosphate (R13203, EC 2.7.1.56). Catalysed by 1-phosphofructokinase: pfkB (CGUA_07575).
  D-Allose 6-phosphate <=> D-Allulose 6-phosphate (R09030, EC 5.3.1.6). Catalysed by ribose 5-phosphate isomerase B: ywlF (CGUA_04800), rpiB (CGUA_10585).
  Mannitol <=> D-Fructose. Mannitol + NAD+ <=> D-Fructose + NADH + H+ (R00868, EC 1.1.1.67). Catalysed by mannitol 2-dehydrogenase: por (CGUA_10790).

This pathway is Fructose and mannose metabolism - Corynebacterium guangdongense.
KEGG pathway cgf00051
Class: Metabolism > Carbohydrate metabolism

Modules complete in this genome:
  GDP-Man biosynthesis, Fru-6P => GDP-Man (M01000)
